A KEGG organism pathway
Organism: Streptomyces griseorubiginosus (Prokaryotes > Bacteria > Actinomycetota > Streptomyces)
The steps and any description are KEGG's general ones. This genome's genes are matched to them by orthology.

Genes:
rpoB (DWG14_03472): DNA-directed RNA polymerase subunit beta [K03043; EC 2.7.7.6]
rpoC (DWG14_03471): DNA-directed RNA polymerase subunit beta' [K03046; EC 2.7.7.6]
rpoA (DWG14_03424): DNA-directed RNA polymerase subunit alpha [K03040; EC 2.7.7.6]
rpoZ (DWG14_07020): DNA-directed RNA polymerase subunit omega [K03060; EC 2.7.7.6]

The pathway described above: RNA polymerase - Streptomyces griseorubiginosus
KEGG pathway sge03020
Class: Genetic Information Processing > Transcription
